A KEGG organism pathway
Organism: Microtus oregoni (creeping vole) (Eukaryotes > Animals > Mammals > Rodents)
Genes are placed on KEGG's reference pathway by orthology. The organism may not use every step.

Genes
* Tyro3 (121465716): TYRO3 protein tyrosine kinase 3 [K05116; EC 2.7.10.1]
* 121464692: CD209 antigen-like protein C [K06563]
* 121464693: CD209 antigen-like protein C [K06563]
* 121464694: CD209 antigen-like protein C [K06563]
* 121464976: LOW QUALITY PROTEIN: CD209 antigen-like protein B [K06563]
* 121465020: CD209 antigen-like protein A [K06563]
* 121465037: CD209 antigen-like protein E [K06563]
* 121465151: CD209 antigen-like protein C [K06563]
* Phb1 (121456526): prohibitin [K17080]
* 121459015: LOW QUALITY PROTEIN: prohibitin-like [K17080]
* 121443559: matrix remodeling-associated protein 8 isoform X1 [K24402]
* 121448246: matrix remodeling-associated protein 8-like [K24402]

The pathway described above: Virion - Flavivirus and Alphavirus - Microtus oregoni (creeping vole)
KEGG pathway morg03264
Class: Genetic Information Processing > Information processing in viruses
